pyridine nucleotide cycling (plants)

Organism: Zea mays CML247
Source: MaizeGDB_E2P2_CML247 E2P2 pathway table (computationally predicted pathway/genome database)

Reactions in order:
1. nicotinate + 5-phospho-α-D-ribose 1-diphosphate + ATP + H2O => β-nicotinate D-ribonucleotide + diphosphate + ADP + phosphate (EC 6.3.4.21; NICOTINATEPRIBOSYLTRANS-RXN)
   enzyme: nicotinate phosphoribosyltransferase, encoded by Zm00023ab065830, Zm00023ab084680, Zm00023ab435010
   follows step 11, 2
2. β-nicotinate D-ribonucleotide + H2O => D-ribofuranose 5-phosphate + nicotinate + H+ (EC 3.2.2; RXN-8444)
   no enzyme is linked to this step in the database
   follows step 4
3. H+ + nicotinate + D-ribulose 1-phosphate => β-D-ribosylnicotinate + phosphate (EC 2.4.2; RXN-8442)
   no enzyme is linked to this step in the database
   follows step 11
4. β-D-ribosylnicotinate + ATP => H+ + β-nicotinate D-ribonucleotide + ADP (EC 2.7.1.173; RXN-8443)
   no enzyme is linked to this step in the database
5. β-nicotinate D-ribonucleotide + ATP + H+ => nicotinate adenine dinucleotide + diphosphate (EC 2.7.7.18; NICONUCADENYLYLTRAN-RXN)
   enzyme: nicotinate-nucleotide adenylyltransferase, encoded by Zm00023ab196880
   follows step 1
6. ATP + nicotinate adenine dinucleotide + L-glutamine + H2O => H+ + L-glutamate + AMP + diphosphate + NAD+ (EC 6.3.5.1; NAD-SYNTH-GLN-RXN)
   enzyme: NAD(+) synthase (glutamine-hydrolyzing), encoded by Zm00023ab097940
7. β-nicotinamide D-ribonucleotide + H2O => 1-(β-D ribofuranosyl)nicotinamide + phosphate (EC 3.1.3.5; RXN-5841)
   enzyme: 5'-nucleotidase, encoded by Zm00023ab029390, Zm00023ab061070, Zm00023ab159440, Zm00023ab224490, Zm00023ab311620, Zm00023ab323040, Zm00023ab343720, Zm00023ab372350
   follows step 8
8. NAD+ + H2O => AMP + β-nicotinamide D-ribonucleotide + 2 H+ (EC 3.6.1.22; NADPYROPHOSPHAT-RXN; location: periplasm (sensu Gram-negative Bacteria), cytosol)
   enzyme: NAD(+) diphosphatase, encoded by Zm00023ab076720, Zm00023ab175480, Zm00023ab195670, Zm00023ab261100, Zm00023ab284140, Zm00023ab361380, Zm00023ab388590, Zm00023ab390950, Zm00023ab398220
   follows step 6
9. β-nicotinamide D-ribonucleotide + H2O => D-ribofuranose 5-phosphate + nicotinamide + H+ (EC 3.2.2.14, 3.2.2.6; NMNNUCLEOSID-RXN)
   no enzyme is linked to this step in the database
10. 1-(β-D ribofuranosyl)nicotinamide + H2O => D-ribofuranose + nicotinamide + H+ (EC 3.2.2.3; RXN-8441)
   enzyme: uridine nucleosidase, encoded by Zm00023ab041000, Zm00023ab180940, Zm00023ab248200
   follows step 7
11. nicotinamide + H2O => ammonium + nicotinate (EC 3.5.1.19; NICOTINAMID-RXN)
   enzyme: nicotinamidase, encoded by Zm00023ab000380, Zm00023ab000440, Zm00023ab056430, Zm00023ab078840, Zm00023ab115550, Zm00023ab189400, Zm00023ab222580, Zm00023ab244510, Zm00023ab247370, Zm00023ab253890, Zm00023ab262820, Zm00023ab299390, Zm00023ab345210
   follows step 9

Genes (38): Zm00023ab065830, Zm00023ab084680, Zm00023ab435010, Zm00023ab196880, Zm00023ab097940, Zm00023ab029390, Zm00023ab061070, Zm00023ab159440, Zm00023ab224490, Zm00023ab311620, Zm00023ab323040, Zm00023ab343720, Zm00023ab372350, Zm00023ab076720, Zm00023ab175480, Zm00023ab195670, Zm00023ab261100, Zm00023ab284140, Zm00023ab361380, Zm00023ab388590, Zm00023ab390950, Zm00023ab398220, Zm00023ab041000, Zm00023ab180940, Zm00023ab248200, Zm00023ab000380, Zm00023ab000440, Zm00023ab056430, Zm00023ab078840, Zm00023ab115550, Zm00023ab189400, Zm00023ab222580, Zm00023ab244510, Zm00023ab247370, Zm00023ab253890, Zm00023ab262820, Zm00023ab299390, Zm00023ab345210

Identifier: PWY-5381
Pathway class: NAD Metabolism
Linked pathways: β-nicotinate D-ribonucleotide -> NAD de novo biosynthesis I (from aspartate)
Evidence in the reference record: computational

Summary (from the reference record of this pathway):
General background: The pyridine nucleotide NAD and NADP are ubiquitous coenzymes that may have impact on virtually every metabolic pathway in the cell [PMID 16714307]. The biosynthesis of NAD in plants is realized via two major routes the de novo synthesis of NAD (see NAD biosynthesis I (from aspartate)) and the pyridine nucleotide cycle (this pathway). The name of the latter was coined to summarize the various routes of degradation and salvage of pyridine compounds [PMID 4306794]. In dependence on the plant species investigated the pyridine nucleotide cycle may involve a varying number of steps emphasizing the flexibility of this pathway in response to organism-specific and/or environmental conditions [PMID 15837705]. The pyridine nucleotide cycling pathway ensures the homeostatic replenishment of NAD when the coenzyme has been involved in NAD consuming reactions. The pathway is fairly similar to the bacterial variant (NAD salvage pathway I) with the exception that some enzymes, e.g. NMN amidohydrolase, NAD synthase (NH3-dependent) have not been identified in plants, and that plants are capable of by-passing enzymes under certain conditions, hence conferring a broader adaptability [PMID 16714307]. About the pathway: The anaplerotic enzyme of the pyridine nucleotide cycle is quinolinic acid phosphoribosyltransferase (QPRtase) (NAD biosynthesis I (from aspartate)) forming nicotinate mononucleotide (NaMN) which may be considered as the start compound of this cycle [PMID 11198422]. From there two different routes can be taken to produce nicotinate, an important intermediate that gives rise to several secondary metabolites, e.g. trigonelline. The enzyme catalyzing the direct conversion to nicotinate, i.e. NaMN nucleosidase (synonym NaMN glycohydrolase - NaMN-Ghase) has been partially purified from tobacco. The other route comprises several enzymatic steps that include the formation of the main intermediates nicotinate adenine dinucleotide (NaAD), NAD, nicotinamide mononucleotide (NMN) and nicotinamide. The enzyme that catalyzes the final step of the formation of nicotinate from nicotinamide, i.e. nicotinamidase has been identified in several plants [PMID 13790768] [PMID 15837705] indicating the main stream of this pathway. The reverse reaction catalyzed by nicotinamide phosphoribosyltransferase (NPRT) has not been detected in plants [PMID 15837705]. The final step closing the cycle by converting nicotinate to nicotinate mononucleotide (NaMN) is catalyzed by nicotinic acid phosphoribosyltransferase (Na-PRtase) [PMID 16658750]. This enzyme expressed a high affinity towards nicotinate but did not accept nicotinamide as its counterpart enzyme in animals. The pathway displays two additional routes that can be taken to form either nicotinamide from NMN or nicotinate mononucleotide (NaMN) from nicotinate. Both form the nucleotide riboside intermediates that are catabolized by 5'-nucleotidase and NMN nucleosidase (via NMN riboside) and nucleoside phosphorylase and nicotinate ribose kinase (via nicotinate riboside), respectively. Some of those activities and the nucleoside ribosides have been found in plants [PMID 16714307] [PMID 15837705] [PMID 6295388] but the enzymes remain to be further characterized.
